Organism: Carica papaya
Source: MapMan bin assignment (PLAZA 5.0)

Genes assigned to this bin (1):
- Cpa.g.sc9.38

MapMan bin: Cytoskeleton organisation > actin and tubulin folding > Prefoldin co-chaperone complex > component PFD3
Identifier: 20.3.2.3
Parent bin: Cytoskeleton organisation > actin and tubulin folding > Prefoldin co-chaperone complex
